Solute transport > primary active transport > ABC superfamily > ABC2 family
Petunia axillaris, MapMan bin assignment (PLAZA 5.0)

Identifier: 24.1.3.2
Parent bin: Solute transport > primary active transport > ABC superfamily
Child terms with annotated genes: Solute transport > primary active transport > ABC superfamily > ABC2 family > subfamily ABCA transporter (8); Solute transport > primary active transport > ABC superfamily > ABC2 family > subfamily ABCG transporter (57)

Solute transport > primary active transport > ABC superfamily > ABC2 family > subfamily ABCA transporter (8):
Peaxi162Scf00009g00227, Peaxi162Scf00009g00232, Peaxi162Scf00013g00135, Peaxi162Scf00013g00137, Peaxi162Scf00130g00325, Peaxi162Scf00574g00116, Peaxi162Scf00574g00117, Peaxi162Scf01289g00013

Solute transport > primary active transport > ABC superfamily > ABC2 family > subfamily ABCG transporter (57):
Peaxi162Scf01159g00226, Peaxi162Scf00210g01615, Peaxi162Scf00389g00952, Peaxi162Scf00423g00137, Peaxi162Scf00618g00751, Peaxi162Scf00115g01225, Peaxi162Scf00223g01514, Peaxi162Scf00016g02622, Peaxi162Scf00244g01216, Peaxi162Scf00295g01129, Peaxi162Scf00060g00711, Peaxi162Scf00472g00087, Peaxi162Scf00006g00511, Peaxi162Scf00357g00317, Peaxi162Scf00139g01031, Peaxi162Scf01390g00033, Peaxi162Scf00357g00217, Peaxi162Scf00938g00213, Peaxi162Scf00540g00518, Peaxi162Scf00763g00121, Peaxi162Scf00275g00115, Peaxi162Scf00029g01718, Peaxi162Scf00597g00047, Peaxi162Scf00069g00212, Peaxi162Scf00354g00008,
Peaxi162Scf00004g03212, Peaxi162Scf00004g00036, Peaxi162Scf00002g05435, Peaxi162Scf00152g00935, Peaxi162Scf00263g00086, Peaxi162Scf00038g01035, Peaxi162Scf00015g02613, Peaxi162Scf00198g00516, Peaxi162Scf00938g00311, Peaxi162Scf00469g00136, Peaxi162Scf01060g00147, Peaxi162Scf00083g00033, Peaxi162Scf00357g00316, Peaxi162Scf00057g00011, Peaxi162Scf00004g03211, Peaxi162Scf00016g02633, Peaxi162Scf00123g01127, Peaxi162Scf00193g00724, Peaxi162Scf00205g00039, Peaxi162Scf00047g00925, Peaxi162Scf00321g00126, Peaxi162Scf00004g00041, Peaxi162Scf00000g00467, Peaxi162Scf00604g00003, Peaxi162Scf00044g01112,
Peaxi162Scf01388g00016, Peaxi162Scf00938g00115, Peaxi162Scf00357g00218, Peaxi162Scf00251g00071, Peaxi162Scf00998g00137, Peaxi162Scf00244g01215, Peaxi162Scf00017g00225
